Organism: Methanothermobacter tenebrarum. Proteins placed by automatic annotation (unreviewed entries).

Member: methanogen homoaconitase (EC 4.2.1.114). Genes: hacB (DPC56_03655, A0A328PG34)
  (2R)-homocitrate = (2R,3S)-homoisocitrate [RHEA:32303]

Pathway: 2-oxosuberate biosynthesis (organic acid metabolism) in Methanothermobacter tenebrarum.
